A KEGG organism pathway
Organism: Legionella fallonii (Prokaryotes > Bacteria > other Gammaproteobacteria > Legionella)
The steps and any description are KEGG's general ones. This genome's genes are matched to them by orthology.

Reactions
- Palmitoyl-CoA => Hexadecanoic acid. Palmitoyl-CoA + H2O <=> CoA + Hexadecanoic acid (R01274, EC 3.1.2.2, 3.1.2.-). Catalysed by acyl-CoA thioesterase I: tesA (LFA_3432); acyl-CoA thioesterase: yciA (LFA_3563).
- Stearoyl-CoA => Oleoyl-CoA. Stearoyl-CoA + 2 Ferrocytochrome b5 + Oxygen + 2 H+ <=> Oleoyl-CoA + 2 Ferricytochrome b5 + 2 H2O (R02222, EC 1.14.19.1). Catalysed by stearoyl-CoA desaturase (Delta-9 desaturase): LFA_0453.
- Palmitoyl-CoA => Palmitoleoyl-CoA. Palmitoyl-CoA + 2 Ferrocytochrome b5 + Oxygen + 2 H+ <=> Palmitoleoyl-CoA + 2 Ferricytochrome b5 + 2 H2O (R12173, EC 1.14.19.1). Catalysed by stearoyl-CoA desaturase (Delta-9 desaturase): LFA_0453.

This pathway is Biosynthesis of unsaturated fatty acids - Legionella fallonii.
KEGG pathway lfa01040
Class: Metabolism > Lipid metabolism
